UDP-N-acetyl-alpha-D-glucosamine biosynthesis in Rhizopus stolonifer

Class: Nucleotide-sugar biosynthesis. Proteins placed by automatic annotation (unreviewed entries).

Sub-pathway: N-acetyl-alpha-D-glucosamine 1-phosphate from alpha-D-glucosamine 6-phosphate (route I)
Step 2 of 2: phosphoacetylglucosamine mutase (EC 5.4.2.3). Genes: PCM1_2 (CU098_010604, A0A367KPM5)
  N-acetyl-alpha-D-glucosamine 1-phosphate = N-acetyl-D-glucosamine 6-phosphate [RHEA:23804]

Sub-pathway: alpha-D-glucosamine 6-phosphate from D-fructose 6-phosphate
Step 1 of 1: glutamine--fructose-6-phosphate transaminase (isomerizing) (EC 2.6.1.16). Genes: GFA1_1 (CU098_000813, A0A367JW88), GFA1_3 (CU098_011551, A0A367KSI8)
  D-fructose 6-phosphate + L-glutamine = D-glucosamine 6-phosphate + L-glutamate [RHEA:13237]

Not placed at a step:
Other members. Genes: CU098_005049 (A0A367INC1), CU098_000003 (A0A367J5R7), CU098_013761 (A0A367KXY8)
